One subsystem of Path2Models BMID000000141575, a genome-scale metabolic model of Drosophila mojavensis: 2 reactions and 3 genes.
The model assigns no subsystems; reactions are grouped by the KEGG pathway of their KEGG reaction, so a group may be only a fragment of its pathway. Arrows are two-way because the pipeline did not curate directions.

1. L-Phenylalanine:2-oxoglutarate aminotransferase, EC 2.6.1.1, 2.6.1.24, 2.6.1.42, 2.6.1.5, 2.6.1.57, 2.6.1.58, 2.6.1.60, 2.6.1.7, 2.6.1.9
   2-oxoglutarate + L-phenylalanine <-> keto-phenylpyruvate + L-glutamate  (intracellular)
   Genes: Tat [Dmoj_GI15439] or Got2 [Dmoj_GI13682] or Got1 [Dmoj_GI18831]
   KEGG R00694

2. L-phenylalanine:pyruvate aminotransferase, EC 2.6.1.58
   pyruvate + L-phenylalanine <-> keto-phenylpyruvate + L-alanine zwitterion  (intracellular)
   Genes: Got2 [Dmoj_GI13682] or Tat [Dmoj_GI15439] or Got1 [Dmoj_GI18831]
   KEGG R00692

Subsystem: Tropane, piperidine and pyridine alkaloid biosynthesis